L-valine biosynthesis in Algoriphagus antarcticus

Class: Amino-acid biosynthesis. Proteins placed by automatic annotation (unreviewed entries).

Sub-pathway: L-valine from pyruvate
Step 1 of 4: acetolactate synthase (EC 2.2.1.6). Genes: C8N25_114133 (A0A3E0DPA8), C8N25_114134 (A0A3E0DR52)
  2 pyruvate + H(+) = (2S)-2-acetolactate + CO2 [RHEA:25249]
Step 3 of 4: dihydroxy-acid dehydratase (EC 4.2.1.9). Genes: ilvD (C8N25_114132, A0A3E0DPR7)
  (2R)-2,3-dihydroxy-3-methylbutanoate = 3-methyl-2-oxobutanoate + H2O [RHEA:24809]
  (2R,3R)-2,3-dihydroxy-3-methylpentanoate = (S)-3-methyl-2-oxopentanoate + H2O [RHEA:27694]
Step 4 of 4: branched-chain-amino-acid transaminase (EC 2.6.1.42). Genes: C8N25_108104 (A0A3E0DXR4)
  L-leucine + 2-oxoglutarate = 4-methyl-2-oxopentanoate + L-glutamate [RHEA:18321]
  L-isoleucine + 2-oxoglutarate = (S)-3-methyl-2-oxopentanoate + L-glutamate [RHEA:24801]
  L-valine + 2-oxoglutarate = 3-methyl-2-oxobutanoate + L-glutamate [RHEA:24813]

Not placed at a step:
Other members. Genes: C8N25_114135 (A0A3E0DPA7)
